One subsystem of EMBL GEMs Cupriavidus gilardii CR3, a genome-scale metabolic model of Cupriavidus gilardii CR3: 5 reactions and 8 genes.
The model file names no subsystems; reactions are grouped by the subsystem or pathway that their identifiers have in BiGG, VMH, KEGG or MetaCyc, so a group may be only a fragment of its pathway.

1. Lacaldehyde reductase (R-propane-1,2-diol forming), EC 1.1.1.77
   H+ + D-Lactaldehyde + NADH <=> (R)-Propane-1,2-diol + NAD+  (cytosol)
   Genes: WP_053822821.1

2. Methylglyoxal synthase, EC 4.2.3.3
   Dihydroxyacetone phosphate => Methylglyoxal + Phosphate  (cytosol)
   Genes: FOB47_RS14335 [WP_053821356_1] or WP_053823887.1 (can also be spontaneous)

3. Aldose reductase (methylglyoxal), EC 1.1.1.-
   H+ + Methylglyoxal + NADPH => Acetol + NADP+  (cytosol)
   Genes: WP_053822538.1 or WP_053823656.1 or WP_053824078.1

4. Lactoylglutathione lyase, EC 4.4.1.5
   Reduced glutathione + Methylglyoxal => (R)-S-Lactoylglutathione  (cytosol)
   Genes: gloA [WP_006576854_1]

5. Hydroxyacylglutathione hydrolase, EC 3.1.2.6
   H2O + (R)-S-Lactoylglutathione => Reduced glutathione + H+ + D-Lactate  (cytosol)
   Genes: FOB47_RS24805 [WP_053822832_1]

Genes: WP_053822538.1, WP_053823656.1, WP_053824078.1, FOB47_RS24805, WP_053822821.1, gloA, FOB47_RS14335, WP_053823887.1

Subsystem: Methylglyoxal Metabolism